Upstream protein: PCSK1
Organism: Homo sapiens
Modification: phosphorylation
Evidence: text mining, prediction, high-throughput screens or automatic expansion of pathway diagrams; not curated as such by hand; the effect may be indirect
Protein name: Neuroendocrine convertase 1

Proteins and sites reported downstream:
1. RICTOR: Thr1135 [REACH; PMID 34682865]